A KEGG organism pathway
Organism: Methanobrevibacter olleyae (Prokaryotes > Archaea > Methanobacteriota > Methanobrevibacter)
Derived from the reference map by orthology, which does not show that the pathway is active here.

## Reactions
- D-Glucose 1-phosphate => UDP-glucose. UTP + D-Glucose 1-phosphate <=> Diphosphate + UDP-glucose (R00289, EC 2.7.7.9). Catalysed by UTP--glucose-1-phosphate uridylyltransferase: YLM1_0962.
- D-Glucose 1-phosphate <=> D-Glucose 6-phosphate (R08639, EC 5.4.2.2). Catalysed by phosphomannomutase / phosphoglucomutase: YLM1_0123.

This pathway is Starch and sucrose metabolism - Methanobrevibacter olleyae.
KEGG pathway mol00500
Class: Metabolism > Carbohydrate metabolism
